Methylglyoxal degradation in Pyrenophora seminiperda CCB06

Class: Secondary metabolite metabolism. Proteins placed by automatic annotation (unreviewed entries).

Sub-pathway: (R)-lactate from methylglyoxal
Step 2 of 2: hydroxyacylglutathione hydrolase (EC 3.1.2.6). Genes: GMOD_00005607 (A0A3M7M9B3)
  an S-(2-hydroxyacyl)glutathione + H2O = a 2-hydroxy carboxylate + glutathione + H(+) [RHEA:21864]
